A KEGG organism pathway
Organism: Klebsiella terrigena (Prokaryotes > Bacteria > Enterobacteria > Klebsiella)
Derived from the reference map by orthology, which does not show that the pathway is active here.

Reaction sequence 1
(1) Hydroxyproline <=> cis-4-Hydroxy-D-proline (R03296, EC 5.1.1.8). Catalysed by 4-hydroxyproline epimerase: NCTC13098_06406.
(2) cis-4-Hydroxy-D-proline => 1-Pyrroline-4-hydroxy-2-carboxylate. cis-4-Hydroxy-D-proline + Acceptor <=> 1-Pyrroline-4-hydroxy-2-carboxylate + Reduced acceptor (R11428, EC 1.5.99.-). Catalysed by D-hydroxyproline dehydrogenase subunit alpha: thcD (NCTC13098_06412); D-hydroxyproline dehydrogenase subunit gamma: NCTC13098_06411.
(3) 1-Pyrroline-4-hydroxy-2-carboxylate => 2,5-Dioxopentanoate. 1-Pyrroline-4-hydroxy-2-carboxylate + H2O <=> 2,5-Dioxopentanoate + Ammonia (R02280, EC 3.5.4.22). Catalysed by 1-pyrroline-4-hydroxy-2-carboxylate deaminase: dapA_7 (NCTC13098_06402).
(4) 2,5-Dioxopentanoate => 2-Oxoglutarate. 2,5-Dioxopentanoate + NADP+ + H2O <=> 2-Oxoglutarate + NADPH + H+ (R00264, EC 1.2.1.26). Catalysed by 2,5-dioxopentanoate dehydrogenase: aldH (NCTC13098_06401).

Further reactions
  L-Arginine <=> D-Arginine (R00567, EC 5.1.1.10). Catalysed by amino-acid racemase: ygeA (NCTC13098_01264).
  L-Alanine <=> D-Alanine (R00401, EC 5.1.1.1). Catalysed by alanine racemase: dadX (NCTC13098_02831), alr (NCTC13098_06845).
  L-Aspartate <=> D-Aspartate (R00491, EC 5.1.1.13). Catalysed by aspartate racemase: NCTC13098_02584.
  L-Glutamine <=> D-Glutamine (R00579, EC 5.1.1.10). Catalysed by amino-acid racemase: ygeA.
  D-Glutamine => D-Glutamate. D-Glutamine + H2O <=> D-Glutamate + Ammonia (R01579, EC 3.5.1.2). Catalysed by glutaminase: glsA (NCTC13098_03547).
  D-Glutamate => UDP-N-acetylmuramoyl-L-alanyl-D-glutamate. ATP + UDP-N-acetylmuramoyl-L-alanine + D-Glutamate <=> ADP + Orthophosphate + UDP-N-acetylmuramoyl-L-alanyl-D-glutamate (R02783, EC 6.3.2.9). Catalysed by UDP-N-acetylmuramoylalanine--D-glutamate ligase: murD (NCTC13098_06206).
  N-Acetyl-D-glutamate <=> N-Acetyl-L-glutamate (R13097, EC 5.1.1.25). Catalysed by L-Ala-D/L-Glu epimerase / N-acetyl-D-glutamate racemase: ycjG (NCTC13098_04097).
  L-Glutamate <=> D-Glutamate (R00260, EC 5.1.1.3). Catalysed by glutamate racemase: murI (NCTC13098_07073).
  L-Serine <=> D-Serine (R00589, EC 5.1.1.10). Catalysed by amino-acid racemase: ygeA.
  D-Serine <=> Pyruvate. D-Serine <=> Pyruvate + Ammonia (R00221, EC 4.3.1.18). Catalysed by D-serine dehydratase: dsdA (NCTC13098_00025).
  L-Ornithine <=> D-Ornithine (R00672, EC 5.1.1.10). Catalysed by amino-acid racemase: ygeA.
  D-Phenylalanine => Phenylpyruvate. D-Phenylalanine + H2O + Quinone <=> Phenylpyruvate + Ammonia + Hydroquinone (R01374, EC 1.4.5.1). Catalysed by D-amino-acid dehydrogenase: soxB_1 (NCTC13098_02830), soxB_2 (NCTC13098_03061).
  L-Cysteine <=> D-Cysteine (R00903, EC 5.1.1.10). Catalysed by amino-acid racemase: ygeA.
  D-Cysteine => Pyruvate. D-Cysteine + H2O <=> Hydrogen sulfide + Ammonia + Pyruvate (R01874, EC 4.4.1.15). Catalysed by D-cysteine desulfhydrase: dcyD_2 (NCTC13098_02654).
  LL-2,6-Diaminoheptanedioate <=> meso-2,6-Diaminoheptanedioate (R02735, EC 5.1.1.7). Catalysed by diaminopimelate epimerase: dapF (NCTC13098_07012).
  meso-2,6-Diaminoheptanedioate => L-Lysine. meso-2,6-Diaminoheptanedioate <=> L-Lysine + CO2 (R00451, EC 4.1.1.20). Catalysed by diaminopimelate decarboxylase: lysA (NCTC13098_01266).
  L-Lysine <=> D-Lysine (R00460, EC 5.1.1.10). Catalysed by amino-acid racemase: ygeA.

Other genes on the map
  ddlA (NCTC13098_05877): D-alanine--D-alanine ligase
  ddlB (NCTC13098_06202): D-alanine--D-alanine ligase

Name of this pathway: D-Amino acid metabolism - Klebsiella terrigena
KEGG pathway rtg00470
Class: Metabolism > Metabolism of other amino acids
